A KEGG organism pathway
Organism: Streptococcus infantarius subsp. infantarius (Prokaryotes > Bacteria > Bacilli > Streptococcus)
Genes are placed on KEGG's reference pathway by orthology. The organism may not use every step.

## Reaction sequence 1 (genes listed for only part of it)
1) L-Aspartate => 4-Phospho-L-aspartate. ATP + L-Aspartate <=> ADP + 4-Phospho-L-aspartate (R00480, EC 2.7.2.4). Catalysed by aspartate kinase: Sinf_0311.
2) 4-Phospho-L-aspartate => L-Aspartate 4-semialdehyde. L-Aspartate 4-semialdehyde + Orthophosphate + NADP+ <=> 4-Phospho-L-aspartate + NADPH + H+ (R02291, EC 1.2.1.11). Catalysed by aspartate-semialdehyde dehydrogenase: asd (Sinf_0957).
3) L-Aspartate 4-semialdehyde <=> L-Homoserine. L-Homoserine + NAD+ <=> L-Aspartate 4-semialdehyde + NADH + H+ (R01773, EC 1.1.1.3). Catalysed by homoserine dehydrogenase: hom (Sinf_1071). Alternatively: L-Homoserine + NADP+ <=> L-Aspartate 4-semialdehyde + NADPH + H+ (R01775, EC 1.1.1.3). Catalysed by homoserine dehydrogenase: hom.
4) L-Homoserine <=> O-Succinyl-L-homoserine. Succinyl-CoA + L-Homoserine <=> CoA + O-Succinyl-L-homoserine (R01777, EC 2.3.1.46). Catalysed by homoserine O-succinyltransferase/O-acetyltransferase: metA (Sinf_0641).
5) O-Succinyl-L-homoserine => L-Cystathionine. O-Succinyl-L-homoserine + L-Cysteine <=> L-Cystathionine + Succinate (R03260, EC 2.5.1.48). Catalysed by cystathionine gamma-synthase: metC (Sinf_1497).
6) From the product of step 3: L-Homoserine => O-Phospho-L-homoserine. ATP + L-Homoserine <=> ADP + O-Phospho-L-homoserine (R01771, EC 2.7.1.39). Catalysed by homoserine kinase: thrB (Sinf_1070).
7) O-Phospho-L-homoserine => L-Cystathionine. Reaction R13363. No gene is listed for this step.
8) L-Cystathionine => L-Homocysteine. L-Cystathionine + H2O <=> L-Homocysteine + Ammonia + Pyruvate (R01286, EC 4.4.1.13). Catalysed by cysteine-S-conjugate beta-lyase: Sinf_1496.
9) L-Homocysteine => L-Methionine. 5-Methyltetrahydrofolate + L-Homocysteine <=> Tetrahydrofolate + L-Methionine (R00946, EC 2.1.1.13). Catalysed by methionine synthase / methylenetetrahydrofolate reductase (NADH): Sinf_1133. Alternatively: 5-Methyltetrahydropteroyltri-L-glutamate + L-Homocysteine <=> Tetrahydropteroyltri-L-glutamate + L-Methionine (R04405, EC 2.1.1.14). Catalysed by 5-methyltetrahydropteroyltriglutamate--homocysteine methyltransferase: metE (Sinf_1134).

## Reaction sequence 2
1) L-Serine <=> O-Acetyl-L-serine. L-Serine + Acetyl-CoA <=> O-Acetyl-L-serine + CoA (R00586, EC 2.3.1.30). Catalysed by serine O-acetyltransferase: cysE (Sinf_0226).
2) O-Acetyl-L-serine + Hydrogen sulfide => L-Cysteine. O-Acetyl-L-serine + Hydrogen sulfide <=> L-Cysteine + Acetate (R00897, EC 2.5.1.47). Catalysed by cysteine synthase: cysK (Sinf_0410).

## Reaction sequence 3 (genes listed for only part of it)
1) L-Methionine => S-Adenosyl-L-methionine. Orthophosphate + Diphosphate + S-Adenosyl-L-methionine <=> ATP + L-Methionine + H2O (R00177, EC 2.5.1.6). Catalysed by S-adenosylmethionine synthetase: metK (Sinf_0599).
2) S-Adenosyl-L-methionine => S-Adenosyl-L-homocysteine. Reaction R10404. No gene is listed for this step.
3) S-Adenosyl-L-homocysteine => S-Ribosyl-L-homocysteine. S-Adenosyl-L-homocysteine + H2O <=> S-Ribosyl-L-homocysteine + Adenine (R00194, EC 3.2.2.9). Catalysed by adenosylhomocysteine nucleosidase: mtn (Sinf_1459).
4) S-Ribosyl-L-homocysteine => L-Homocysteine. S-Ribosyl-L-homocysteine <=> (S)-4,5-Dihydroxypentane-2,3-dione + L-Homocysteine (R01291, EC 4.4.1.21). Catalysed by S-ribosylhomocysteine lyase: luxS (Sinf_0396).
5) L-Homocysteine => L-Cystathionine. Reaction R10305. No gene is listed for this step.
6) L-Cystathionine <=> L-Cysteine. Reaction R01001. No gene is listed for this step.

## Further reactions
5'-Methylthioadenosine => 5-Methylthio-D-ribose. 5'-Methylthioadenosine + H2O <=> Adenine + 5-Methylthio-D-ribose (R01401, EC 3.2.2.9). Catalysed by adenosylhomocysteine nucleosidase: mtn.
4-Methylthio-2-oxobutanoic acid <=> L-Methionine. L-Glutamine + 4-Methylthio-2-oxobutanoic acid <=> 2-Oxoglutaramate + L-Methionine (R12507, EC 2.6.1.117). Catalysed by L-glutamine---4-(methylsulfanyl)-2-oxobutanoate aminotransferase: Sinf_0565.
Methanethiol => L-Methionine. O-Acetyl-L-homoserine + Methanethiol <=> L-Methionine + Acetate (R00651, EC 2.5.1.49). Catalysed by O-acetylhomoserine (thiol)-lyase: Sinf_1010.
L-Homocysteine => L-Methionine. S-Methyl-L-methionine + L-Homocysteine <=> 2 L-Methionine (R11063, EC 2.1.1.10). Catalysed by homocysteine S-methyltransferase: mmuM (Sinf_1083).
L-Homoserine => O-Acetyl-L-homoserine. Acetyl-CoA + L-Homoserine <=> CoA + O-Acetyl-L-homoserine (R01776, EC 2.3.1.31). Catalysed by homoserine O-succinyltransferase/O-acetyltransferase: metA.
O-Acetyl-L-homoserine => L-Homocysteine. O-Acetyl-L-homoserine + Hydrogen sulfide <=> L-Homocysteine + Acetate (R01287, EC 2.5.1.49). Catalysed by O-acetylhomoserine (thiol)-lyase: Sinf_1010.
O-Acetyl-L-homoserine => L-Homocysteine. O-Acetyl-L-homoserine + Thiosulfate + Thioredoxin + H+ <=> L-Homocysteine + Sulfite + Thioredoxin disulfide + Acetate (R02026). Catalysed by cystathionine gamma-synthase: metC; O-acetylhomoserine (thiol)-lyase: Sinf_1010.
O-Acetyl-L-homoserine => L-Cystathionine. O-Acetyl-L-homoserine + L-Cysteine <=> L-Cystathionine + Acetate (R03217, EC 2.5.1.48). Catalysed by cystathionine gamma-synthase: metC.
O-Succinyl-L-homoserine => 2-Oxobutanoate. O-Succinyl-L-homoserine + H2O <=> 2-Oxobutanoate + Succinate + Ammonia (R00999, EC 2.5.1.48). Catalysed by cystathionine gamma-synthase: metC.
2-Oxobutanoate <=> (S)-2-Aminobutanoate. (S)-2-Aminobutanoate + 2-Oxoglutarate <=> 2-Oxobutanoate + L-Glutamate (R10991, EC 2.6.1.42). Catalysed by branched-chain amino acid aminotransferase: ilvE (Sinf_0744).
(S)-2-Aminobutanoate => gamma-L-Glutamyl-L-2-aminobutyrate. ATP + L-Glutamate + (S)-2-Aminobutanoate <=> ADP + Orthophosphate + gamma-L-Glutamyl-L-2-aminobutyrate (R10993, EC 6.3.2.2). Catalysed by glutamate---cysteine ligase: Sinf_1855.
O-Succinyl-L-homoserine => L-Homocysteine. O-Succinyl-L-homoserine + Hydrogen sulfide <=> L-Homocysteine + Succinate (R01288, EC 2.5.1.48). Catalysed by cystathionine gamma-synthase: metC.
L-Cysteine <=> Pyruvate. L-Cysteine + H2O <=> Hydrogen sulfide + Pyruvate + Ammonia (R00782, EC 4.4.1.13). Catalysed by cysteine-S-conjugate beta-lyase: Sinf_1496.
Mercaptopyruvate => 3-Mercaptolactate. 3-Mercaptolactate + NAD+ <=> Mercaptopyruvate + NADH + H+ (R03104, EC 1.1.1.27). Catalysed by L-lactate dehydrogenase: ldhA (Sinf_0970), Sinf_1167.
L-Cystine => Thiocysteine. L-Cystine + H2O <=> Pyruvate + Ammonia + Thiocysteine (R02408, EC 4.4.1.13). Catalysed by cysteine-S-conjugate beta-lyase: Sinf_1496.
L-Serine => Dehydroalanine. L-Serine <=> Dehydroalanine + H2O (R00590, EC 4.3.1.17). Catalysed by L-serine dehydratase: sdaB (Sinf_1940), sdaA (Sinf_1941).
O-Phospho-L-serine <=> 3-Phosphonooxypyruvate. O-Phospho-L-serine + 2-Oxoglutarate <=> 3-Phosphonooxypyruvate + L-Glutamate (R04173, EC 2.6.1.52). Catalysed by phosphoserine aminotransferase: serC (Sinf_1475).
3-Phosphonooxypyruvate <=> 3-Phospho-D-glycerate. 3-Phospho-D-glycerate + NAD+ <=> 3-Phosphonooxypyruvate + NADH + H+ (R01513, EC 1.1.1.95). Catalysed by D-3-phosphoglycerate dehydrogenase / 2-oxoglutarate reductase: serA (Sinf_1474).
O-Phospho-L-serine => L-Cysteine. O-Phospho-L-serine + Hydrogen sulfide <=> L-Cysteine + Orthophosphate (R07274, EC 2.5.1.47). Catalysed by cysteine synthase: cysK.
L-Methionine S-oxide => L-Methionine. L-Methionine + Thioredoxin disulfide + H2O <=> L-Methionine S-oxide + Thioredoxin (R02025, EC 1.8.4.14). Catalysed by L-methionine (R)-S-oxide reductase: Sinf_0596.

The pathway described above: Cysteine and methionine metabolism - Streptococcus infantarius subsp. infantarius
KEGG pathway sif00270
Class: Metabolism > Amino acid metabolism

## Modules complete in this genome
Cysteine biosynthesis, serine => cysteine (M00021)
Methionine biosynthesis, aspartate => homoserine => methionine (M00017)
